A KEGG organism pathway
Organism: Streptomyces paludis (Prokaryotes > Bacteria > Actinomycetota > Streptomyces)
Projected from a reference pathway through KEGG orthologs, so not all of it need apply to this organism.
Only part of this genome's gene assignments is listed here.

[Genes]
  DVK44_24310: ATP-dependent DNA ligase [K01971; EC 6.5.1.1]
  DVK44_24315: Ku protein [K10979]

Name of this pathway: Non-homologous end-joining - Streptomyces paludis
KEGG pathway spad03450
Class: Genetic Information Processing > Replication and repair
